Organism: Saccharopolyspora flava. Proteins placed by automatic annotation (unreviewed entries).

Member: D-alanine--D-alanine ligase (EC 6.3.2.4). Genes: ddl (SAMN05660874_00584, A0A1I6P9R7), ddl (SAMN05660874_03725, A0A1I6T786)
  2 D-alanine + ATP = D-alanyl-D-alanine + ADP + phosphate + H(+) [RHEA:11224]
Member: UDP-N-acetylmuramate dehydrogenase (EC 1.3.1.98). Genes: murB (SAMN05660874_01295, A0A1I6Q165)
  UDP-N-acetyl-alpha-D-muramate + NADP(+) = UDP-N-acetyl-3-O-(1-carboxyvinyl)-alpha-D-glucosamine + NADPH + H(+) [RHEA:12248]
Member: glutamate racemase (EC 5.1.1.3). Genes: murI (SAMN05660874_01432, A0A1I6QGF4)
  L-glutamate = D-glutamate [RHEA:12813]
Member: UDP-N-acetylmuramoyl-L-alanine--D-glutamate ligase (EC 6.3.2.9). Genes: murD (SAMN05660874_00348, A0A1I6P149)
  UDP-N-acetyl-alpha-D-muramoyl-L-alanine + D-glutamate + ATP = UDP-N-acetyl-alpha-D-muramoyl-L-alanyl-D-glutamate + ADP + phosphate + H(+) [RHEA:16429]
Member: UDP-N-acetylglucosamine 1-carboxyvinyltransferase (EC 2.5.1.7). Genes: murA (SAMN05660874_00706, A0A1I6PEN0)
  phosphoenolpyruvate + UDP-N-acetyl-alpha-D-glucosamine = UDP-N-acetyl-3-O-(1-carboxyvinyl)-alpha-D-glucosamine + phosphate [RHEA:18681]
Member: UDP-N-acetylmuramate--L-alanine ligase (EC 6.3.2.8). Genes: murC (SAMN05660874_00345, A0A1I6P0Z4)
  UDP-N-acetyl-alpha-D-muramate + L-alanine + ATP = UDP-N-acetyl-alpha-D-muramoyl-L-alanine + ADP + phosphate + H(+) [RHEA:23372]
Member: UDP-N-acetylmuramoyl-L-alanyl-D-glutamate--2,6-diaminopimelate ligase (EC 6.3.2.13). Genes: murE (SAMN05660874_00351, A0A1I6P196)
  UDP-N-acetyl-alpha-D-muramoyl-L-alanyl-D-glutamate + meso-2,6-diaminopimelate + ATP = UDP-N-acetyl-alpha-D-muramoyl-L-alanyl-gamma-D-glutamyl-meso-2,6-diaminopimelate + ADP + phosphate + H(+) [RHEA:23676]
Member: UDP-N-acetylmuramoyl-tripeptide--D-alanyl-D-alanine ligase (EC 6.3.2.10). Genes: murF (SAMN05660874_00350, A0A1I6P164)
  D-alanyl-D-alanine + UDP-N-acetyl-alpha-D-muramoyl-L-alanyl-gamma-D-glutamyl-meso-2,6-diaminopimelate + ATP = UDP-N-acetyl-alpha-D-muramoyl-L-alanyl-gamma-D-glutamyl-meso-2,6-diaminopimeloyl-D-alanyl-D-alanine + ADP + phosphate + H(+) [RHEA:28374]
Member: phospho-N-acetylmuramoyl-pentapeptide-transferase (EC 2.7.8.13). Genes: mraY (SAMN05660874_00349, A0A1I6P141)
  UDP-N-acetyl-alpha-D-muramoyl-L-alanyl-gamma-D-glutamyl-meso-2,6-diaminopimeloyl-D-alanyl-D-alanine + di-trans,octa-cis-undecaprenyl phosphate = di-trans,octa-cis-undecaprenyl diphospho-N-acetyl-alpha-D-muramoyl-L-alanyl-D-glutamyl-meso-2,6-diaminopimeloyl-D-alanyl-D-alanine + UMP [RHEA:28386]
Member: undecaprenyldiphospho-muramoylpentapeptide beta-N-acetylglucosaminyltransferase (EC 2.4.1.227). Genes: murG (SAMN05660874_00346, A0A1I6P1B5)
  di-trans,octa-cis-undecaprenyl diphospho-N-acetyl-alpha-D-muramoyl-L-alanyl-D-glutamyl-meso-2,6-diaminopimeloyl-D-alanyl-D-alanine + UDP-N-acetyl-alpha-D-glucosamine = di-trans,octa-cis-undecaprenyl diphospho-[N-acetyl-alpha-D-glucosaminyl-(1->4)]-N-acetyl-alpha-D-muramoyl-L-alanyl-D-glutamyl-meso-2,6-diaminopimeloyl-D-alanyl-D-alanine + UDP + H(+) [RHEA:31227]
Member: lipid II isoglutaminyl synthase (glutamine-hydrolyzing) (EC 6.3.5.13); glutaminase (EC 3.5.1.2). Genes: gatD (SAMN05660874_03535, A0A1I6SY25)
  beta-D-GlcNAc-(1->4)-Mur2Ac(oyl-L-Ala-gamma-D-Glu-L-Lys-D-Ala-D-Ala)-di-trans,octa-cis-undecaprenyl diphosphate + L-glutamine + ATP + H2O = beta-D-GlcNAc-(1->4)-Mur2Ac(oyl-L-Ala-D-isoglutaminyl-L-Lys-D-Ala-D-Ala)-di-trans,octa-cis-undecaprenyl diphosphate + L-glutamate + ADP + phosphate + H(+) [RHEA:57928]
  L-glutamine + H2O = L-glutamate + NH4(+) [RHEA:15889]
Member: lipid II isoglutaminyl synthase (glutamine-hydrolyzing) (EC 6.3.5.13). Genes: murT (SAMN05660874_03536, A0A1I6SXV2)
  beta-D-GlcNAc-(1->4)-Mur2Ac(oyl-L-Ala-gamma-D-Glu-L-Lys-D-Ala-D-Ala)-di-trans,octa-cis-undecaprenyl diphosphate + L-glutamine + ATP + H2O = beta-D-GlcNAc-(1->4)-Mur2Ac(oyl-L-Ala-D-isoglutaminyl-L-Lys-D-Ala-D-Ala)-di-trans,octa-cis-undecaprenyl diphosphate + L-glutamate + ADP + phosphate + H(+) [RHEA:57928]
  beta-D-GlcNAc-(1->4)-Mur2Ac(oyl-L-Ala-gamma-D-Glu-L-Lys-D-Ala-D-Ala)-di-trans,octa-cis-undecaprenyl diphosphate + ATP = beta-D-GlcNAc-(1->4)-Mur2Ac(oyl-L-Ala-gamma-D-O-P-Glu-L-Lys-D-Ala-D-Ala)-di-trans,octa-cis-undecaprenyl diphosphate + ADP [RHEA:59488]
  beta-D-GlcNAc-(1->4)-Mur2Ac(oyl-L-Ala-gamma-D-O-P-Glu-L-Lys-D-Ala-D-Ala)-di-trans,octa-cis-undecaprenyl diphosphate + NH4(+) = beta-D-GlcNAc-(1->4)-Mur2Ac(oyl-L-Ala-D-isoglutaminyl-L-Lys-D-Ala-D-Ala)-di-trans,octa-cis-undecaprenyl diphosphate + phosphate + H(+) [RHEA:57932]
Other members. Genes: SAMN05660874_01293 (A0A1I6Q0Z1), SAMN05660874_02141 (A0A1I6REQ7), SAMN05660874_02957 (A0A1I6S798), SAMN05660874_05151 (A0A1I6UQ71), SAMN05660874_05644 (A0A1I6V6D6)

Pathway: peptidoglycan biosynthesis (cell wall biogenesis) in Saccharopolyspora flava.
